Glyoxylate and dicarboxylate metabolism - Phocoena sinus (vaquita)
KEGG pathway psiu00630
Organism: Phocoena sinus (vaquita) (Eukaryotes > Animals > Mammals > Artiodactyla)
Genes are placed on KEGG's reference pathway by orthology. The organism may not use every step.
Class: Metabolism > Carbohydrate metabolism

## Propanoyl-CoA metabolism, propanoyl-CoA => succinyl-CoA (module M00741, complete in this genome)
Step 1: Propanoyl-CoA => (S)-Methylmalonyl-CoA. ATP + Propanoyl-CoA + HCO3- <=> ADP + Orthophosphate + (S)-Methylmalonyl-CoA (R01859, EC 6.4.1.3). Catalysed by propionyl-CoA carboxylase alpha subunit: PCCA (116743034); propionyl-CoA carboxylase beta subunit: PCCB (116752857).
Step 2: (S)-Methylmalonyl-CoA => (R)-Methylmalonyl-CoA. (R)-Methylmalonyl-CoA <=> (S)-Methylmalonyl-CoA (R02765, EC 5.1.99.1). Catalysed by methylmalonyl-CoA/ethylmalonyl-CoA epimerase: MCEE (116749920).
Step 3: (R)-Methylmalonyl-CoA <=> Succinyl-CoA (R00833, EC 5.4.99.2). Catalysed by methylmalonyl-CoA mutase: MMUT (116762039).

## Photorespiration (module M00532, partly present)
Step 1: D-Ribulose 1,5-bisphosphate => 2-Phosphoglycolate + 3-Phospho-D-glycerate. Reaction R03140. No gene is listed for this step.
Step 2: 2-Phosphoglycolate => Glycolate. 2-Phosphoglycolate + H2O <=> Glycolate + Orthophosphate (R01334, EC 3.1.3.18). Catalysed by phosphoglycolate phosphatase: PGP (116740631).
Step 3: Glycolate + Oxygen <=> Glyoxylate + Hydrogen peroxide (R00475, EC 1.1.3.15). Catalysed by (S)-2-hydroxy-acid oxidase: HAO2 (116740052), HAO1 (116740659).
Step 4: Hydrogen peroxide => Oxygen. 2 Hydrogen peroxide <=> Oxygen + 2 H2O (R00009, EC 1.11.1.6). Catalysed by catalase: CAT (116758508).
Step 5: From the product of step 3: Glyoxylate + L-Glutamate => 2-Oxoglutarate + Glycine. Glycine + 2-Oxoglutarate <=> Glyoxylate + L-Glutamate (R00372, EC 2.6.1.44). Catalysed by alanine-glyoxylate transaminase / (R)-3-amino-2-methylpropionate-pyruvate transaminase: AGXT2 (116751363); alanine-glyoxylate transaminase / serine-glyoxylate transaminase / serine-pyruvate transaminase: AGXT (116757166).
Alternative to step 5: Glyoxylate => Glycine. L-Alanine + Glyoxylate <=> Pyruvate + Glycine (R00369, EC 2.6.1.44). Catalysed by alanine-glyoxylate transaminase / (R)-3-amino-2-methylpropionate-pyruvate transaminase: AGXT2; alanine-glyoxylate transaminase / serine-glyoxylate transaminase / serine-pyruvate transaminase: AGXT.
Step 6: Glycine => L-Serine. 5,10-Methylenetetrahydrofolate + Glycine + H2O <=> Tetrahydrofolate + L-Serine (R00945, EC 2.1.2.1). Catalysed by glycine hydroxymethyltransferase: SHMT1 (116745224), SHMT2 (116761317).
Step 7: L-Serine + Glyoxylate <=> Hydroxypyruvate + Glycine (R00588, EC 2.6.1.45). Catalysed by alanine-glyoxylate transaminase / serine-glyoxylate transaminase / serine-pyruvate transaminase: AGXT.
Step 8: Hydroxypyruvate => D-Glycerate. D-Glycerate + NAD+ <=> Hydroxypyruvate + NADH + H+ (R01388, EC 1.1.1.81). Catalysed by glyoxylate/hydroxypyruvate reductase: GRHPR (116755686). Alternatively: D-Glycerate + NADP+ <=> Hydroxypyruvate + NADPH + H+ (R01392, EC 1.1.1.79, 1.1.1.81). Catalysed by glyoxylate/hydroxypyruvate reductase: GRHPR.
Step 9: D-Glycerate => 3-Phospho-D-glycerate. Reaction R01514. No gene is listed for this step.
Step 10: From the product of step 7: Glycine => Ammonia. Glycine + Tetrahydrofolate + NAD+ <=> 5,10-Methylenetetrahydrofolate + Ammonia + CO2 + NADH + H+ (R01221, EC 1.4.1.27). Catalysed by glycine cleavage system P protein (glycine dehydrogenase): GLDC (116755400); dihydrolipoyl dehydrogenase: 116756816, 116758249, DLD (116759602); glycine cleavage system T protein (aminomethyltransferase): AMT (116762539); glycine cleavage system H protein: GCSH (116744191), 116749323, 116753397, 116754500, 116757194, 116761296.

## Glyoxylate cycle (module M00012, partly present)
Step 1: Acetyl-CoA + Oxaloacetate <=> Citrate. Citrate + CoA <=> Acetyl-CoA + H2O + Oxaloacetate (R00351, EC 2.3.3.1). Catalysed by citrate synthase: CS (116760474).
Step 2: Citrate <=> cis-Aconitate. Citrate <=> cis-Aconitate + H2O (R01325, EC 4.2.1.3). Catalysed by aconitate hydratase: ACO1 (116755361), ACO2 (116760377).
Step 3: cis-Aconitate <=> Isocitrate. Isocitrate <=> cis-Aconitate + H2O (R01900, EC 4.2.1.3). Catalysed by aconitate hydratase: ACO1, ACO2.
Step 4: Isocitrate => Glyoxylate. Reaction R00479. No gene is listed for this step.
Step 5: Acetyl-CoA + Glyoxylate => (S)-Malate. Reaction R00472 or R00473 then R10612. No gene is listed for this step.
Step 6: (S)-Malate <=> Oxaloacetate. (S)-Malate + NAD+ <=> Oxaloacetate + NADH + H+ (R00342, EC 1.1.1.37). Catalysed by malate dehydrogenase: MDH1 (116764432); malate dehydrogenase: MDH2 (116740764).

## Further reactions
Acetyl-CoA => Acetoacetyl-CoA. 2 Acetyl-CoA <=> CoA + Acetoacetyl-CoA (R00238, EC 2.3.1.9). Catalysed by acetyl-CoA C-acetyltransferase: ACAT1 (116758853), ACAT2 (116763348).
(2S)-Ethylmalonyl-CoA <=> (2R)-Ethylmalonyl-CoA (R09979, EC 5.1.99.1). Catalysed by methylmalonyl-CoA/ethylmalonyl-CoA epimerase: MCEE.
Glycolate <=> Glyoxylate. Glycolate + NADP+ <=> Glyoxylate + NADPH + H+ (R00465, EC 1.1.1.79). Catalysed by glyoxylate/hydroxypyruvate reductase: GRHPR.
L-Glutamate => L-Glutamine. ATP + L-Glutamate + Ammonia <=> ADP + Orthophosphate + L-Glutamine (R00253, EC 6.3.1.2). Catalysed by glutamine synthetase: GLUL (116752767).
Hydroxypyruvate <=> 2-Hydroxy-3-oxopropanoate (R01394, EC 5.3.1.22). Catalysed by hydroxypyruvate isomerase: HYI (116750649).
D-Glycerate => 2-Phospho-D-glycerate. D-Glycerate + ATP <=> 2-Phospho-D-glycerate + ADP (R08572, EC 2.7.1.165). Catalysed by glycerate 2-kinase: GLYCTK (116762740).
Acetate => Acetyl-CoA. ATP + Acetate + CoA <=> AMP + Diphosphate + Acetyl-CoA (R00235, EC 6.2.1.1). Catalysed by acetyl-CoA synthetase: ACSS2 (116740955), ACSS1 (116740985).
4-Hydroxy-2-oxoglutarate <=> Pyruvate + Glyoxylate (R00470, EC 4.1.3.16). Catalysed by 4-hydroxy-2-oxoglutarate aldolase: HOGA1 (116741875).
N-Formylderivatives => Formate. L-Formylkynurenine + H2O <=> Formate + L-Kynurenine (R01959, EC 3.5.1.9). Catalysed by arylformamidase: AFMID (116745378).

## Modules complete in this genome
Propanoyl-CoA metabolism, propanoyl-CoA => succinyl-CoA (M00741)
Glycine cleavage system (M00621)
